One subsystem of 2080845.3 (emmamglass/ProbioticsAndWomensHealth), a genome-scale metabolic model of Candidatus Nanoperiomorbus periodonticus: 8 reactions and 6 genes.
The model file names no subsystems; reactions are grouped by the subsystem or pathway that their identifiers have in BiGG, VMH, KEGG or MetaCyc, so a group may be only a fragment of its pathway.
Identifiers like sbe:RAAC3_TM7C01G0465 are KEGG genes, often of other species, which seem to stand in for this genome's matching genes.

1. Undecaprenyl-diphosphate phosphohydrolase, EC 3.6.1.27
   Bactoprenyl diphosphate + H2O => Undecaprenylphosphate + Phosphate + 2 H+  (cytosol)
   Genes: sbe:RAAC3_TM7C01G0465

2. Udpmurac(Oyl-L-Ala-D-Gamma-Glu-L-Lys-D-Ala-D-Ala):Undecaprenyl-Phosphate Phospho-N-Acetylmuramoyl-Pentapeptide-Transferase, EC 2.7.8.13
   UDPMurAc(oyl-L-Ala-D-gamma-Glu-L-Lys-D-Ala-D-Ala) + Undecaprenylphosphate <=> MurAc(oyl-L-Ala-D-gamma-Glu-L-Lys-D-Ala-D-Ala)-diphospho- undecaprenol + UMP  (cytosol)
   Genes: sox:TM7x_01200

3. Udp-N-Acetylmuramoyl-L-Alanyl-Gamma-D-Glutamyl-Meso-2,6-Diaminopimeloyl-D-Alanyl-D-Alanine:Undecaprenyl-Phosphate Phospho-N-Acetylmuramoyl-Pentapeptide-Transferase, EC 2.7.8.13
   Undecaprenylphosphate + UDP-N-acetylmuramoyl-L-alanyl-D-glutamyl-6-carboxy-L-lysyl-D-alanyl- D-alanine <=> UMP + Undecaprenyl-diphospho-N-acetylmuramoyl-L-alanyl-D-glutamyl-meso-2-6-diaminopimeloyl-D-alanyl-D-alanine  (cytosol)
   Genes: sox:TM7x_01200

4. Udp-N-Acetyl-D-Glucosamine:Undecaprenyl-Diphospho-N-Acetylmuramoyl-L-Alanyl-Gamma-D-Glutamyl-Meso-2,6-Diaminopimeloyl-D-Alanyl-D-Alanine 4-Beta-N-Acetylglucosaminlytransferase, EC 2.4.1.227
   Undecaprenyl-diphospho-N-acetylmuramoyl-L-alanyl-D-glutamyl-meso-2-6-diaminopimeloyl-D-alanyl-D-alanine + UDP-N-acetylglucosamine <=> Undecaprenyl-diphospho-N-acetylmuramoyl--N-acetylglucosamine-L-ala-D-glu-meso-2-6-diaminopimeloyl-D-ala-D-ala + UDP  (cytosol)
   Genes: sox:TM7x_01210 or lxy:O159_16300

5. Udp-N-Acetyl-D-Glucosamine:N-Acetyl-Alpha-D-Muramyl(Oyl-L-Ala-Gamma-D-Glu-L-Lys-D-Ala-D-Ala)-Diphosphoundecaprenol 4-Beta-N-Acetylglucosaminlytransferase, EC 2.4.1.227
   MurAc(oyl-L-Ala-D-gamma-Glu-L-Lys-D-Ala-D-Ala)-diphospho- undecaprenol + UDP-N-acetylglucosamine <=> Undecaprenyl-diphospho-N-acetylmuramoyl-(N-acetylglucosamine)-L-alanyl-gamma-D-glutamyl-L-lysyl-D-alanyl-D-alanine + UDP  (cytosol)
   Genes: sox:TM7x_01210 or lxy:O159_16300

6. Udp-N-Acetylmuramoyl-L-Alanyl-D-Glutamyl-L-Lysine:Alanyl-D-Alanine Ligase (Adp-Forming), EC 6.3.2.10
   UDP-N-acetylmuramoyl-L-alanyl-D-glutamyl-L-lysine + ATP + Ala-Ala <=> UDP-N-acetylmuramoyl-L-alanyl-D-glutamyl-L-lysyl-D-alanyl-D-alanine + ADP + Phosphate + H+  (cytosol)
   Genes: sbe:RAAC3_TM7C01G0943 or slac:SKTS_14590

7. UDP-N-acetylmuramoyl-L-alanyl-D-glutamate:L-lysine ligase, EC 6.3.2.7
   ATP + L-Lysine + UDP-N-acetylmuramoyl-L-alanyl-D-glutamate => UDP-N-acetylmuramoyl-L-alanyl-gamma-D-glutamyl-L-lysine + ADP + Phosphate + H+  (cytosol)

8. UDP-N-acetylmuramoyl-L-alanyl-D-glutamyl-L-lysine:alanyl-D-alanine, EC 6.3.2.10
   UDP-N-acetylmuramoyl-L-alanyl-gamma-D-glutamyl-L-lysine + ATP + Ala-Ala => UDPMurAc(oyl-L-Ala-D-gamma-Glu-L-Lys-D-Ala-D-Ala) + ADP + Phosphate + H+  (cytosol)

Genes: sbe:RAAC3_TM7C01G0465, sbe:RAAC3_TM7C01G0943, slac:SKTS_14590, sox:TM7x_01210, lxy:O159_16300, sox:TM7x_01200

Subsystem: Peptidoglycan biosynthesis